EMBL GEMs Pseudarcicella hirudinis E92 LMG 26720 CCM 7988: Fatty Acid Degradation
Organism: Pseudarcicella hirudinis E92 LMG 26720 CCM 7988
3 reactions and 3 genes.
The model file names no subsystems; reactions are grouped by the subsystem or pathway that their identifiers have in BiGG, VMH, KEGG or MetaCyc, so a group may be only a fragment of its pathway.

reaction | equation | compartment | EC | gene rule | PMID
Acyl-CoA dehydrogenase (butanoyl-CoA) | Crotonoyl-CoA + H+ + NADH -> Butanoyl-CoA + NAD+ | cytosol | 1.3.99.2 | WP_092014192.1 or WP_092014361.1 or WP_092014948.1 | -
Acyl-CoA dehydrogenase (hexanoyl-CoA) | H+ + Trans-Hex-2-enoyl-CoA + NADH -> Hexanoyl-CoA (n-C6:0CoA) + NAD+ | cytosol | 1.3.1.44 | WP_092014192.1 | -
Fatty acid  CoA ligase  tetradecanoate | ATP + CoA + Tetradecanoate (n-C14:0) -> AMP + Diphosphate + Tetradecanoyl-CoA (n-C14:0CoA) | cytosol | - | - | -

Genes: WP_092014192.1, WP_092014361.1, WP_092014948.1